Organism: Populus trichocarpa
Source: PlantRegMap
Method: promoter motif matches that lie in conserved elements or pass the FunTFBS conservation filter

Targets with a functional binding site (FunTFBS) (10):
Potri.005G049200 Potri.003G154600 Potri.010G120000 Potri.005G106000 Potri.006G104200 Potri.005G103200 Potri.001G163100 Potri.003G031000 Potri.010G034100 Potri.009G023600

Targets with a motif in a conserved element (33):
Potri.T034600, Potri.009G087400, Potri.015G089500, Potri.001G135300, Potri.001G104200, Potri.011G002000, Potri.009G132600, Potri.001G118600, Potri.T107600, Potri.012G033100, Potri.006G097700, Potri.014G037300, Potri.001G020900, Potri.003G095100, Potri.012G050500, Potri.003G095200, Potri.009G045700, Potri.006G143800, Potri.009G143500, Potri.012G097800, Potri.009G007300, Potri.006G016800, Potri.006G071700, Potri.018G041500, Potri.016G005000,
Potri.010G175300, Potri.014G177800, Potri.002G238900, Potri.T143100, Potri.018G149600, Potri.001G016400, Potri.016G129800, Potri.T040900

Regulon: Potri.008G148200 targets
